MapMan bin: Phytohormone action > gibberellin > modification and degradation
Species: Cenchrus purpureus
Database: MapMan bin assignment (PLAZA 5.0)
Identifier: 11.6.3
Parent bin: Phytohormone action > gibberellin
Child terms with annotated genes: Phytohormone action > gibberellin > modification and degradation > gibberellin modification enzyme (ELA) (8); Phytohormone action > gibberellin > modification and degradation > SAM-dependent carboxyl methyltransferase (GAMT) (1); Phytohormone action > gibberellin > modification and degradation > gibberellin-A12 hydration enzyme (GAS2) (4); Phytohormone action > gibberellin > modification and degradation > gibberellin 2-oxidase (Ga2-Ox) (12)

Phytohormone action > gibberellin > modification and degradation > gibberellin modification enzyme (ELA) (8):
- GWHGAORA005906
- GWHGAORA010782
- GWHGAORA027406
- GWHGAORA038308
- GWHGAORA043089
- GWHGAORA043091
- GWHGAORA049978
- GWHGAORA055841

Phytohormone action > gibberellin > modification and degradation > SAM-dependent carboxyl methyltransferase (GAMT) (1):
- GWHGAORA063526

Phytohormone action > gibberellin > modification and degradation > gibberellin-A12 hydration enzyme (GAS2) (4):
GWHGAORA011622, GWHGAORA012365, GWHGAORA042422, GWHGAORA047548

Phytohormone action > gibberellin > modification and degradation > gibberellin 2-oxidase (Ga2-Ox) (12):
- GWHGAORA031545
- GWHGAORA034099
- GWHGAORA038820
- GWHGAORA044858
- GWHGAORA003567
- GWHGAORA040836
- GWHGAORA004833
- GWHGAORA039736
- GWHGAORA039758
- GWHGAORA038539
- GWHGAORA040907
- GWHGAORA003870
